L-histidine degradation into L-glutamate in Acidisarcina polymorpha

Class: Amino-acid degradation. Proteins placed by automatic annotation (unreviewed entries).

Sub-pathway: N-formimidoyl-L-glutamate from L-histidine
Step 1 of 3: histidine ammonia-lyase (EC 4.3.1.3). Genes: hutH (ACPOL_2511, A0A2Z5FY91)
  L-histidine = trans-urocanate + NH4(+) [RHEA:21232]
Step 2 of 3: urocanate hydratase (EC 4.2.1.49). Genes: hutU (ACPOL_2510, A0A2Z5FYP3)
  4-imidazolone-5-propanoate = trans-urocanate + H2O [RHEA:13101]
Step 3 of 3: imidazolonepropionase (EC 3.5.2.7). Genes: hutI (ACPOL_2509, A0A2Z5FY70)
  4-imidazolone-5-propanoate + H2O = N-formimidoyl-L-glutamate [RHEA:23660]

Not placed at a step:
Other members. Genes: ACPOL_1045 (A0A2Z5FVF1)
